Pathway: Monobactam biosynthesis - Virgibacillus phasianinus
KEGG pathway vil00261
Organism: Virgibacillus phasianinus (Prokaryotes > Bacteria > Bacilli > Virgibacillus)
Projected from a reference pathway through KEGG orthologs, so not all of it need apply to this organism.
Class: Metabolism > Biosynthesis of other secondary metabolites

Reactions
* L-Aspartate => 4-Phospho-L-aspartate. ATP + L-Aspartate <=> ADP + 4-Phospho-L-aspartate (R00480, EC 2.7.2.4). Catalysed by aspartate kinase: CFK37_15590, CFK37_17150, CFK37_18775, CFK37_17350.
* Sulfate => Adenylyl sulfate. ATP + Sulfate <=> Diphosphate + Adenylyl sulfate (R00529, EC 2.7.7.4). Catalysed by sulfate adenylyltransferase: sat (CFK37_02080), sat (CFK37_08360).
* Pyruvate + L-Aspartate 4-semialdehyde => (2S,4S)-4-Hydroxy-2,3,4,5-tetrahydrodipicolinate. L-Aspartate 4-semialdehyde + Pyruvate <=> (2S,4S)-4-Hydroxy-2,3,4,5-tetrahydrodipicolinate + H2O (R10147, EC 4.3.3.7). Catalysed by 4-hydroxy-tetrahydrodipicolinate synthase: dapA (CFK37_09315), CFK37_10880, CFK37_15585, CFK37_17360.
* (2S,4S)-4-Hydroxy-2,3,4,5-tetrahydrodipicolinate => 2,3,4,5-Tetrahydrodipicolinate. 2,3,4,5-Tetrahydrodipicolinate + NAD+ + H2O <=> (2S,4S)-4-Hydroxy-2,3,4,5-tetrahydrodipicolinate + NADH + H+ (R04198, EC 1.17.1.8). Catalysed by 4-hydroxy-tetrahydrodipicolinate reductase: CFK37_17365.
* (2S,4S)-4-Hydroxy-2,3,4,5-tetrahydrodipicolinate => 2,3,4,5-Tetrahydrodipicolinate. 2,3,4,5-Tetrahydrodipicolinate + NADP+ + H2O <=> (2S,4S)-4-Hydroxy-2,3,4,5-tetrahydrodipicolinate + NADPH + H+ (R04199, EC 1.17.1.8). Catalysed by 4-hydroxy-tetrahydrodipicolinate reductase: CFK37_17365.

Other genes on the map
* CFK37_17355: aspartate-semialdehyde dehydrogenase [K00133; EC 1.2.1.11]
